A KEGG organism pathway
Organism: Chlamydia pneumoniae TW-183 (Prokaryotes > Bacteria > Chlamydiota > Chlamydia)
The steps and any description are KEGG's general ones. This genome's genes are matched to them by orthology.

Reaction sequence 1:
1) IMP => Xanthosine 5'-phosphate. IMP + NAD+ + H2O <=> Xanthosine 5'-phosphate + NADH + H+ (R01130, EC 1.1.1.205). Catalysed by IMP dehydrogenase: CpB0174.
2) Xanthosine 5'-phosphate => GMP. ATP + Xanthosine 5'-phosphate + Ammonia <=> AMP + Diphosphate + GMP (R01230, EC 6.3.5.2). Catalysed by GMP synthase (glutamine-hydrolysing): CpB0173. Alternatively: ATP + Xanthosine 5'-phosphate + L-Glutamine + H2O <=> AMP + Diphosphate + GMP + L-Glutamate (R01231, EC 6.3.5.2). Catalysed by GMP synthase (glutamine-hydrolysing): CpB0173.
3) GMP <=> GDP. ATP + GMP <=> ADP + GDP (R00332, EC 2.7.4.8). Catalysed by guanylate kinase: CpB0121.
4) GDP <=> GTP. ATP + GDP <=> ADP + GTP (R00330, EC 2.7.4.6). Catalysed by nucleoside-diphosphate kinase: CpB0645.

Reaction sequence 2:
1) ADP => dADP. dADP + Thioredoxin disulfide + H2O <=> Thioredoxin + ADP (R02017, EC 1.17.4.1). Catalysed by ribonucleoside-diphosphate reductase alpha chain: CpB1021; ribonucleoside-diphosphate reductase beta chain: CpB1022.
2) dADP <=> dATP. ATP + dADP <=> ADP + dATP (R01137, EC 2.7.4.6). Catalysed by nucleoside-diphosphate kinase: CpB0645.
3) New starting compound: GDP => dGDP. dGDP + Thioredoxin disulfide + H2O <=> GDP + Thioredoxin (R02019, EC 1.17.4.1). Catalysed by ribonucleoside-diphosphate reductase alpha chain: CpB1021; ribonucleoside-diphosphate reductase beta chain: CpB1022.
4) dGDP <=> dGTP. ATP + dGDP <=> ADP + dGTP (R01857, EC 2.7.4.6). Catalysed by nucleoside-diphosphate kinase: CpB0645.
5) New starting compound: CDP => dCDP. dCDP + Thioredoxin disulfide + H2O <=> Thioredoxin + CDP (R02024, EC 1.17.4.1). Catalysed by ribonucleoside-diphosphate reductase alpha chain: CpB1021; ribonucleoside-diphosphate reductase beta chain: CpB1022.
6) dCDP => dCTP. ATP + dCDP <=> ADP + dCTP (R02326, EC 2.7.4.6). Catalysed by nucleoside-diphosphate kinase: CpB0645.
7) New starting compound: UDP => dUDP. dUDP + Thioredoxin disulfide + H2O <=> Thioredoxin + UDP (R02018, EC 1.17.4.1). Catalysed by ribonucleoside-diphosphate reductase alpha chain: CpB1021; ribonucleoside-diphosphate reductase beta chain: CpB1022.
8) dUDP => dUTP. ATP + dUDP <=> ADP + dUTP (R02331, EC 2.7.4.6). Catalysed by nucleoside-diphosphate kinase: CpB0645.

Reaction sequence 3 (genes listed for only part of it):
1) AMP => IMP. Reaction R00181. No gene is listed for this step.
2) IMP => Inosine. IMP + H2O <=> Inosine + Orthophosphate (R01126, EC 3.1.3.5). Catalysed by 5'/3'-nucleotidase: surE (CpB0269).
3) From the substrate of step 1: AMP => Adenosine. AMP + H2O <=> Adenosine + Orthophosphate (R00183, EC 3.1.3.5). Catalysed by 5'/3'-nucleotidase: surE.
4) Adenosine => Inosine. Adenosine + H2O <=> Inosine + Ammonia (R01560, EC 3.5.4.4). Catalysed by purine-nucleoside/S-methyl-5'-thioadenosine phosphorylase / adenosine deaminase: CpB0386.
5) Inosine <=> Hypoxanthine. Inosine + Orthophosphate <=> Hypoxanthine + alpha-D-Ribose 1-phosphate (R01863, EC 2.4.2.1). Catalysed by purine-nucleoside/S-methyl-5'-thioadenosine phosphorylase / adenosine deaminase: CpB0386.
6) Hypoxanthine => Xanthine. Reaction R01768 or R01769. No gene is listed for this step.
7) Xanthine => Urate. Reaction R02103 or R02107. No gene is listed for this step.

Reaction sequence 4 (genes listed for only part of it):
1) IMP => N6-(1,2-Dicarboxyethyl)-AMP. Reaction R01135. No gene is listed for this step.
2) N6-(1,2-Dicarboxyethyl)-AMP => AMP. Reaction R01083. No gene is listed for this step.
3) AMP <=> ADP. ATP + AMP <=> 2 ADP (R00127, EC 2.7.4.3). Catalysed by adenylate kinase: CpB0251.
4) ADP <=> ATP. ATP + NDP <=> ADP + Nucleoside triphosphate (R00331, EC 2.7.4.6). Catalysed by nucleoside-diphosphate kinase: CpB0645.

Reaction sequence 5 (genes listed for only part of it):
1) GMP => Guanosine. GMP + H2O <=> Guanosine + Orthophosphate (R01227, EC 3.1.3.5). Catalysed by 5'/3'-nucleotidase: surE.
2) Guanosine <=> Guanine. Guanosine + Orthophosphate <=> Guanine + alpha-D-Ribose 1-phosphate (R02147, EC 2.4.2.1). Catalysed by purine-nucleoside/S-methyl-5'-thioadenosine phosphorylase / adenosine deaminase: CpB0386.
3) Guanine => Xanthine. Reaction R01676. No gene is listed for this step.
4) Xanthine => Urate. Reaction R02103 or R02107. No gene is listed for this step.

Further reactions:
  AMP => Adenine. AMP + H2O <=> Adenine + D-Ribose 5-phosphate (R00182, EC 3.2.2.4). Catalysed by AMP nucleosidase: CpB0925.
  dAMP <=> dADP. ATP + dAMP <=> ADP + dADP (R01547, EC 2.7.4.3). Catalysed by adenylate kinase: CpB0251.
  dAMP <=> Deoxyadenosine. dAMP + H2O <=> Deoxyadenosine + Orthophosphate (R02088, EC 3.1.3.5). Catalysed by 5'/3'-nucleotidase: surE.
  Adenosine <=> Adenine. Adenosine + Orthophosphate <=> Adenine + alpha-D-Ribose 1-phosphate (R01561, EC 2.4.2.1). Catalysed by purine-nucleoside/S-methyl-5'-thioadenosine phosphorylase / adenosine deaminase: CpB0386.
  Xanthosine 5'-phosphate => Xanthosine. Xanthosine 5'-phosphate + H2O <=> Xanthosine + Orthophosphate (R02719, EC 3.1.3.5). Catalysed by 5'/3'-nucleotidase: surE.
  dGTP => dGMP. dGTP + H2O <=> dGMP + Diphosphate (R01855, EC 3.6.1.-). Catalysed by XTP/dITP diphosphohydrolase: CpB0802.
  dGMP <=> Deoxyguanosine. dGMP + H2O <=> Deoxyguanosine + Orthophosphate (R01968, EC 3.1.3.5). Catalysed by 5'/3'-nucleotidase: surE.
  dGMP <=> dGDP. ATP + dGMP <=> ADP + dGDP (R02090, EC 2.7.4.8). Catalysed by guanylate kinase: CpB0121.
  dZMP => dZDP. dZMP + ATP <=> dZDP + ADP (R12852, EC 2.7.4.8). Catalysed by guanylate kinase: CpB0121.
  dZDP => dZTP. dZDP + ATP <=> dZTP + ADP (R12853, EC 2.7.4.6). Catalysed by nucleoside-diphosphate kinase: CpB0645.
  IDP <=> ITP. ATP + IDP <=> ADP + ITP (R00722, EC 2.7.4.6). Catalysed by nucleoside-diphosphate kinase: CpB0645.
  ITP => IMP. ITP + H2O <=> IMP + Diphosphate (R00720, EC 3.6.1.66). Catalysed by XTP/dITP diphosphohydrolase: CpB0802.
  XTP => Xanthosine 5'-phosphate. XTP + H2O <=> Xanthosine 5'-phosphate + Diphosphate (R02720, EC 3.6.1.66). Catalysed by XTP/dITP diphosphohydrolase: CpB0802.
  dIDP <=> dITP. ATP + dIDP <=> ADP + dITP (R03530, EC 2.7.4.6). Catalysed by nucleoside-diphosphate kinase: CpB0645.
  dITP => 2'-Deoxyinosine 5'-phosphate. dITP + H2O <=> 2'-Deoxyinosine 5'-phosphate + Diphosphate (R03531, EC 3.6.1.66). Catalysed by XTP/dITP diphosphohydrolase: CpB0802.
  3'-AMP => Adenosine. 3'-AMP + H2O <=> Adenosine + Orthophosphate (R01562, EC 3.1.3.6). Catalysed by 5'/3'-nucleotidase: surE.
  Guanosine 3'-phosphate => Guanosine. Guanosine 3'-phosphate + H2O <=> Guanosine + Orthophosphate (R02148, EC 3.1.3.6). Catalysed by 5'/3'-nucleotidase: surE.

Name of this pathway: Purine metabolism - Chlamydia pneumoniae TW-183
KEGG pathway cpt00230
Class: Metabolism > Nucleotide metabolism

Modules complete in this genome:
  Guanine ribonucleotide biosynthesis, IMP => GDP,GTP (M00050)
  Deoxyribonucleotide biosynthesis, ADP/GDP/CDP/UDP => dATP/dGTP/dCTP/dUTP (M00053)
